Organism: Mesonia phycicola. Proteins placed by automatic annotation (unreviewed entries).

Sub-pathway: L-alanine and anthranilate from L-kynurenine
Step 1 of 1: kynureninase (EC 3.7.1.3). Genes: kynU (SAMN04488096_101230, A0A1M6AEH2)
  3-hydroxy-L-kynurenine + H2O = 3-hydroxyanthranilate + L-alanine + H(+) [RHEA:25143]
  L-kynurenine + H2O = anthranilate + L-alanine + H(+) [RHEA:16813]

Pathway: L-kynurenine degradation (amino-acid degradation) in Mesonia phycicola.
